Bacterial secretion system - Mediterraneibacter gnavus
KEGG pathway rgn03070
Organism: Mediterraneibacter gnavus (Prokaryotes > Bacteria > Clostridia > Mediterraneibacter)
The steps and any description are KEGG's general ones. This genome's genes are matched to them by orthology.
Class: Environmental Information Processing > Membrane transport

Genes
RGna_05915: protein translocase subunit SecDF [K12257]
RGna_06000: protein translocase subunit SecDF [K12257]
secE (RGna_08975): preprotein translocase subunit SecE [K03073]
secG (RGna_14485): preprotein translocase subunit SecG [K03075]
RGna_08205: preprotein translocase subunit SecY [K03076]
yajC (RGna_01405): preprotein translocase subunit YajC [K03210]
RGna_11535: stage III sporulation protein J [K03217]
RGna_17320: preprotein translocase subunit SecA [K03070; EC 7.4.2.8]
RGna_02040: signal recognition particle-docking protein FtsY [K03110]
RGna_06385: signal recognition particle protein [K03106; EC 3.6.5.4]
